# Vitamin B6 metabolism - Berryella intestinalis
KEGG pathway cbac00750
Organism: Berryella intestinalis (Prokaryotes > Bacteria > Actinomycetota > Berryella)
Projected from a reference pathway through KEGG orthologs, so not all of it need apply to this organism.
Only part of this genome's gene assignments is listed here.
Class: Metabolism > Metabolism of cofactors and vitamins

## Reactions
* D-Ribose 5-phosphate + D-Glyceraldehyde 3-phosphate + L-Glutamine => Pyridoxal phosphate. D-Ribose 5-phosphate + D-Glyceraldehyde 3-phosphate + L-Glutamine <=> Pyridoxal phosphate + L-Glutamate + 3 H2O + Orthophosphate (R10089, EC 4.3.3.6). Catalysed by pyridoxal 5'-phosphate synthase pdxS subunit: JI75_04935.
* O-Phospho-4-hydroxy-L-threonine => 4-Hydroxy-L-threonine. O-Phospho-4-hydroxy-L-threonine + H2O <=> 4-Hydroxy-L-threonine + Orthophosphate (R05086, EC 4.2.3.1). Catalysed by threonine synthase: JI75_07590.
* Pyridoxal => Pyridoxal phosphate. ATP + Pyridoxal <=> ADP + Pyridoxal phosphate (R00174, EC 2.7.1.35). Catalysed by pyridoxine kinase: JI75_01020.
* Pyridoxine => Pyridoxine phosphate. ATP + Pyridoxine <=> ADP + Pyridoxine phosphate (R01909, EC 2.7.1.35). Catalysed by pyridoxine kinase: JI75_01020.
* Pyridoxamine => Pyridoxamine phosphate. ATP + Pyridoxamine <=> ADP + Pyridoxamine phosphate (R02493, EC 2.7.1.35). Catalysed by pyridoxine kinase: JI75_01020.
